Pyrimidine metabolism - Prodigiosinella confusarubida ATCC 39006
KEGG pathway serq00240
Organism: Prodigiosinella confusarubida ATCC 39006 (Prokaryotes > Bacteria > Enterobacteria > Prodigiosinella)
Genes are placed on KEGG's reference pathway by orthology. The organism may not use every step.
Class: Metabolism > Nucleotide metabolism

Pyrimidine degradation, uracil => beta-alanine, thymine => 3-aminoisobutanoate (module M00046, complete in this genome)
1. Uracil <=> 5,6-Dihydrouracil. 5,6-Dihydrouracil + NAD+ <=> Uracil + NADH + H+ (R00977, EC 1.3.1.1). Catalysed by dihydropyrimidine dehydrogenase (NAD+) subunit PreT: CWC46_01555; dihydropyrimidine dehydrogenase (NAD+) subunit PreA: CWC46_01550.
2. 5,6-Dihydrouracil <=> 3-Ureidopropionate. 5,6-Dihydrouracil + H2O <=> 3-Ureidopropionate (R02269, EC 3.5.2.2). Catalysed by dihydropyrimidinase: hydA (CWC46_01545).
3. 3-Ureidopropionate => beta-Alanine. 3-Ureidopropionate + H2O <=> beta-Alanine + CO2 + Ammonia (R00905, EC 3.5.1.6). Catalysed by beta-ureidopropionase / N-carbamoyl-L-amino-acid hydrolase: CWC46_01540.
4. New starting compound: Thymine <=> (R)-5,6-Dihydrothymine. (R)-5,6-Dihydrothymine + NAD+ <=> Thymine + NADH + H+ (R11026, EC 1.3.1.1). Catalysed by dihydropyrimidine dehydrogenase (NAD+) subunit PreT: CWC46_01555; dihydropyrimidine dehydrogenase (NAD+) subunit PreA: CWC46_01550.
5. (R)-5,6-Dihydrothymine <=> (R)-3-Ureidoisobutyrate. (R)-5,6-Dihydrothymine + H2O <=> (R)-3-Ureidoisobutyrate (R03055, EC 3.5.2.2). Catalysed by dihydropyrimidinase: hydA.
6. (R)-3-Ureidoisobutyrate => (R)-3-Amino-2-methylpropanoate. (R)-3-Ureidoisobutyrate + H2O <=> (R)-3-Amino-2-methylpropanoate + CO2 + Ammonia (R04666, EC 3.5.1.6). Catalysed by beta-ureidopropionase / N-carbamoyl-L-amino-acid hydrolase: CWC46_01540.

De novo pyrimidine biosynthesis, glutamine (+ PRPP) => UMP (module M00051, complete in this genome)
1. L-Glutamine => Carbamoyl phosphate. 2 ATP + L-Glutamine + HCO3- + H2O <=> 2 ADP + Orthophosphate + L-Glutamate + Carbamoyl phosphate (R00575, EC 6.3.5.5). Catalysed by carbamoyl-phosphate synthase large subunit: carB (CWC46_05910); carbamoyl-phosphate synthase small subunit: CWC46_05905.
2. Carbamoyl phosphate => N-Carbamoyl-L-aspartate. Carbamoyl phosphate + L-Aspartate <=> Orthophosphate + N-Carbamoyl-L-aspartate (R01397, EC 2.1.3.2). Catalysed by aspartate carbamoyltransferase catalytic subunit: CWC46_05165; aspartate carbamoyltransferase regulatory subunit: CWC46_05160.
3. N-Carbamoyl-L-aspartate <=> (S)-Dihydroorotate. (S)-Dihydroorotate + H2O <=> N-Carbamoyl-L-aspartate (R01993, EC 3.5.2.3). Catalysed by dihydroorotase: CWC46_13080.
4. (S)-Dihydroorotate <=> Orotate. (S)-Dihydroorotate + Quinone <=> Orotate + Hydroquinone (R01868, EC 1.3.5.2). Catalysed by dihydroorotate dehydrogenase: CWC46_12005.
5. Orotate + 5-Phospho-alpha-D-ribose 1-diphosphate <=> Orotidine 5'-phosphate. Orotidine 5'-phosphate + Diphosphate <=> Orotate + 5-Phospho-alpha-D-ribose 1-diphosphate (R01870, EC 2.4.2.10). Catalysed by orotate phosphoribosyltransferase: CWC46_01755.
6. Orotidine 5'-phosphate => UMP. Orotidine 5'-phosphate <=> UMP + CO2 (R00965, EC 4.1.1.23). Catalysed by orotidine-5'-phosphate decarboxylase: CWC46_12330.

Pyrimidine deoxyribonucleotide biosynthesis, UDP => dTTP (module M00938, complete in this genome)
1. UDP => dUDP. dUDP + Thioredoxin disulfide + H2O <=> Thioredoxin + UDP (R02018, EC 1.17.4.1). Catalysed by ribonucleoside-diphosphate reductase alpha chain: CWC46_18725; ribonucleoside-diphosphate reductase beta chain: CWC46_18730.
2. dUDP <=> dUTP. ATP + dUDP <=> ADP + dUTP (R02331, EC 2.7.4.6). Catalysed by nucleoside-diphosphate kinase: CWC46_09105.
3. dUTP => dUMP. dUTP + H2O <=> dUMP + Diphosphate (R02100, EC 3.6.1.23). Catalysed by dUTP diphosphatase: CWC46_01765.
4. dUMP => dTMP. dUMP + 5,10-Methylenetetrahydrofolate <=> Dihydrofolate + dTMP (R02101, EC 2.1.1.45). Catalysed by thymidylate synthase: CWC46_19660, CWC46_03910.
5. dTMP => dTDP. ATP + dTMP <=> ADP + dTDP (R02094, EC 2.7.4.9). Catalysed by dTMP kinase: CWC46_11805.
6. dTDP <=> dTTP. ATP + dTDP <=> ADP + dTTP (R02093, EC 2.7.4.6). Catalysed by nucleoside-diphosphate kinase: CWC46_09105.

Pyrimidine ribonucleotide biosynthesis, UMP => UDP/UTP,CDP/CTP (module M00052, complete in this genome)
1. UMP <=> UDP. ATP + UMP <=> ADP + UDP (R00158, EC 2.7.4.22). Catalysed by uridylate kinase: CWC46_19485.
2. UDP <=> UTP. ATP + UDP <=> ADP + UTP (R00156, EC 2.7.4.6). Catalysed by nucleoside-diphosphate kinase: CWC46_09105.
3. UTP => CTP. ATP + UTP + Ammonia <=> ADP + Orthophosphate + CTP (R00571, EC 6.3.4.2). Catalysed by CTP synthase: pyrG (CWC46_07260). Alternatively: ATP + UTP + L-Glutamine + H2O <=> ADP + Orthophosphate + CTP + L-Glutamate (R00573, EC 6.3.4.2). Catalysed by CTP synthase: pyrG.
4. CTP <=> CDP. ATP + CDP <=> ADP + CTP (R00570, EC 2.7.4.6). Catalysed by nucleoside-diphosphate kinase: CWC46_09105.

Deoxyribonucleotide biosynthesis, ADP/GDP/CDP/UDP => dATP/dGTP/dCTP/dUTP (module M00053, complete in this genome)
1. ADP => dADP. dADP + Thioredoxin disulfide + H2O <=> Thioredoxin + ADP (R02017, EC 1.17.4.1). Catalysed by ribonucleoside-diphosphate reductase alpha chain: CWC46_18725; ribonucleoside-diphosphate reductase beta chain: CWC46_18730.
2. dADP => dATP. ATP + dADP <=> ADP + dATP (R01137, EC 2.7.4.6). Catalysed by nucleoside-diphosphate kinase: CWC46_09105.
3. New starting compound: GDP => dGDP. dGDP + Thioredoxin disulfide + H2O <=> GDP + Thioredoxin (R02019, EC 1.17.4.1). Catalysed by ribonucleoside-diphosphate reductase alpha chain: CWC46_18725; ribonucleoside-diphosphate reductase beta chain: CWC46_18730.
4. dGDP => dGTP. ATP + dGDP <=> ADP + dGTP (R01857, EC 2.7.4.6). Catalysed by nucleoside-diphosphate kinase: CWC46_09105.
5. New starting compound: CDP => dCDP. dCDP + Thioredoxin disulfide + H2O <=> Thioredoxin + CDP (R02024, EC 1.17.4.1). Catalysed by ribonucleoside-diphosphate reductase alpha chain: CWC46_18725; ribonucleoside-diphosphate reductase beta chain: CWC46_18730.
6. dCDP <=> dCTP. ATP + dCDP <=> ADP + dCTP (R02326, EC 2.7.4.6). Catalysed by nucleoside-diphosphate kinase: CWC46_09105.
7. New starting compound: UDP => dUDP. Reaction R02018 (CWC46_18725, CWC46_18730), as in step 1 of module M00938.
8. dUDP <=> dUTP. Reaction R02331 (CWC46_09105), as in step 2 of module M00938.

Further reactions
3-Oxopropanoate => 3-Hydroxypropanoate. 3-Hydroxypropanoate + NADP+ <=> 3-Oxopropanoate + NADPH + H+ (R09289, EC 1.1.1.-). Catalysed by 3-hydroxy acid dehydrogenase / malonic semialdehyde reductase: CWC46_13585.
Uracil => UMP. UMP + Diphosphate <=> Uracil + 5-Phospho-alpha-D-ribose 1-diphosphate (R00966, EC 2.4.2.9). Catalysed by uracil phosphoribosyltransferase: CWC46_18570.
UMP => Uridine. UMP + H2O <=> Uridine + Orthophosphate (R00963, EC 3.1.3.5). Catalysed by 5'-nucleotidase: CWC46_00135.
Uridine => UMP. ATP + Uridine <=> ADP + UMP (R00964, EC 2.7.1.48). Catalysed by uridine kinase: CWC46_17885.
UMP => Uracil. UMP + H2O <=> Uracil + D-Ribose 5-phosphate (R12955, EC 3.2.2.10). Catalysed by pyrimidine/purine-5'-nucleotide nucleosidase: CWC46_19540.
Uridine => UMP. UTP + Uridine <=> UDP + UMP (R00967). Catalysed by uridine kinase: CWC46_17885.
Uridine => UMP. GTP + Uridine <=> GDP + UMP (R00968, EC 2.7.1.48). Catalysed by uridine kinase: CWC46_17885.
Uridine => UMP. ITP + Uridine <=> IDP + UMP (R00970). Catalysed by uridine kinase: CWC46_17885.
Uridine <=> Uracil. Uridine + Orthophosphate <=> Uracil + alpha-D-Ribose 1-phosphate (R01876, EC 2.4.2.2, 2.4.2.3). Catalysed by uridine phosphorylase: CWC46_01960; purine/pyrimidine-nucleoside phosphorylase: CWC46_19175.
Uridine => UMP. dGTP + Uridine <=> dGDP + UMP (R01880). Catalysed by uridine kinase: CWC46_17885.
Uridine => UMP. dTTP + Uridine <=> dTDP + UMP (R02097). Catalysed by uridine kinase: CWC46_17885.
Uridine => UMP. dCTP + Uridine <=> dCDP + UMP (R02327). Catalysed by uridine kinase: CWC46_17885.
Uridine => UMP. dUTP + Uridine <=> dUDP + UMP (R02332). Catalysed by uridine kinase: CWC46_17885.
dUMP => dUDP. ATP + dUMP <=> ADP + dUDP (R02098, EC 2.7.4.9). Catalysed by dTMP kinase: CWC46_11805.
dUMP => Deoxyuridine. dUMP + H2O <=> Deoxyuridine + Orthophosphate (R02102, EC 3.1.3.5, 3.1.3.89). Catalysed by 5'-nucleotidase: CWC46_00135; 5'-deoxynucleotidase: CWC46_10430.
Deoxyuridine <=> Uracil. Deoxyuridine + Orthophosphate <=> Uracil + 2-Deoxy-D-ribose 1-phosphate (R02484, EC 2.4.2.3, 2.4.2.4). Catalysed by uridine phosphorylase: CWC46_01960; thymidine phosphorylase: deoA (CWC46_21920).
dTMP => Thymidine. dTMP + H2O <=> Thymidine + Orthophosphate (R01569, EC 3.1.3.5, 3.1.3.89). Catalysed by 5'-nucleotidase: CWC46_00135; 5'-deoxynucleotidase: CWC46_10430.
dTMP => Thymine. dTMP + H2O <=> Thymine + 2-Deoxy-D-ribose 1-phosphate (R12956, EC 3.2.2.10). Catalysed by pyrimidine/purine-5'-nucleotide nucleosidase: CWC46_19540.
Thymidine <=> Thymine + 2-Deoxy-D-ribose 1-phosphate. Thymidine + Orthophosphate <=> Thymine + 2-Deoxy-D-ribose 1-phosphate (R01570, EC 2.4.2.2, 2.4.2.4). Catalysed by thymidine phosphorylase: deoA; purine/pyrimidine-nucleoside phosphorylase: CWC46_19175.
dTTP => dTMP. dTTP + H2O <=> dTMP + Diphosphate (R11323, EC 3.6.1.9, 3.6.1.-). Catalysed by nucleoside triphosphate diphosphatase: CWC46_07255; nucleoside triphosphate pyrophosphatase: CWC46_00795.
UTP => UMP. UTP + H2O <=> UMP + Diphosphate (R00662, EC 3.6.1.9, 3.6.1.-). Catalysed by nucleoside triphosphate diphosphatase: CWC46_07255; nucleoside triphosphate pyrophosphatase: CWC46_00795.
UTP => dUTP. UTP + Formate <=> dUTP + CO2 + H2O (R11635, EC 1.1.98.6). Catalysed by ribonucleoside-triphosphate reductase (formate): CWC46_05105.
CTP => CMP. CTP + H2O <=> CMP + Diphosphate (R00515, EC 3.6.1.9, 3.6.1.-). Catalysed by nucleoside triphosphate diphosphatase: CWC46_07255; nucleoside triphosphate pyrophosphatase: CWC46_00795.
CMP => Cytosine. CMP + H2O <=> Cytosine + D-Ribose 5-phosphate (R00510, EC 3.2.2.10). Catalysed by pyrimidine/purine-5'-nucleotide nucleosidase: CWC46_19540.
Cytosine => Uracil. Cytosine + H2O <=> Uracil + Ammonia (R00974, EC 3.5.4.1). Catalysed by cytosine/creatinine deaminase: CWC46_06745, CWC46_06965.
Cytosine <=> Cytidine. Cytidine + Orthophosphate <=> Cytosine + alpha-D-Ribose 1-phosphate (R02296, EC 2.4.2.2). Catalysed by purine/pyrimidine-nucleoside phosphorylase: CWC46_19175.
Cytidine => CMP. ATP + Cytidine <=> ADP + CMP (R00513, EC 2.7.1.48). Catalysed by uridine kinase: CWC46_17885.
CMP => Cytidine. CMP + H2O <=> Cytidine + Orthophosphate (R00511, EC 3.1.3.5). Catalysed by 5'-nucleotidase: CWC46_00135.
Cytidine => CMP. UTP + Cytidine <=> UDP + CMP (R00516). Catalysed by uridine kinase: CWC46_17885.
CMP <=> CDP. ATP + CMP <=> ADP + CDP (R00512, EC 2.7.4.25). Catalysed by CMP/dCMP kinase: CWC46_15730.
dCMP => Deoxycytidine. dCMP + H2O <=> Deoxycytidine + Orthophosphate (R01664, EC 3.1.3.5, 3.1.3.89). Catalysed by 5'-nucleotidase: CWC46_00135; 5'-deoxynucleotidase: CWC46_10430.
dCMP <=> dCDP. ATP + dCMP <=> ADP + dCDP (R01665, EC 2.7.4.25). Catalysed by CMP/dCMP kinase: CWC46_15730.
2'-Deoxy-5-hydroxymethylcytidine-5'-diphosphate => 2'-Deoxy-5-hydroxymethylcytidine-5'-triphosphate. 2'-Deoxy-5-hydroxymethylcytidine-5'-diphosphate + ATP <=> 2'-Deoxy-5-hydroxymethylcytidine-5'-triphosphate + ADP (R00139, EC 2.7.4.6). Catalysed by nucleoside-diphosphate kinase: CWC46_09105.
Deoxycytidine => Deoxyuridine. Deoxycytidine + H2O <=> Deoxyuridine + Ammonia (R02485, EC 3.5.4.5). Catalysed by cytidine deaminase: CWC46_11220.
dCTP => dUTP. dCTP + H2O <=> dUTP + Ammonia (R02325, EC 3.5.4.13). Catalysed by dCTP deaminase: CWC46_17880.
Cytidine => CMP. GTP + Cytidine <=> GDP + CMP (R00517, EC 2.7.1.48). Catalysed by uridine kinase: CWC46_17885.
Cytidine => CMP. dATP + Cytidine <=> dADP + CMP (R01548). Catalysed by uridine kinase: CWC46_17885.
Cytidine => Uridine. Cytidine + H2O <=> Uridine + Ammonia (R01878, EC 3.5.4.5). Catalysed by cytidine deaminase: CWC46_11220.
Cytidine => CMP. dGTP + Cytidine <=> dGDP + CMP (R02091). Catalysed by uridine kinase: CWC46_17885.
Cytidine => CMP. dCTP + Cytidine <=> dCDP + CMP (R02371). Catalysed by uridine kinase: CWC46_17885.
Cytidine => CMP. dUTP + Cytidine <=> dUDP + CMP (R02372). Catalysed by uridine kinase: CWC46_17885.
CTP => dCTP. CTP + Formate <=> dCTP + CO2 + H2O (R11636, EC 1.1.98.6). Catalysed by ribonucleoside-triphosphate reductase (formate): CWC46_05105.
5-Methylcytosine => Thymine. 5-Methylcytosine + H2O <=> Thymine + Ammonia (R01411, EC 3.5.4.1). Catalysed by cytosine/creatinine deaminase: CWC46_06745, CWC46_06965.

Modules complete in this genome
Pyrimidine degradation, uracil => beta-alanine, thymine => 3-aminoisobutanoate (M00046)
De novo pyrimidine biosynthesis, glutamine (+ PRPP) => UMP (M00051)
Pyrimidine ribonucleotide biosynthesis, UMP => UDP/UTP,CDP/CTP (M00052)
Deoxyribonucleotide biosynthesis, ADP/GDP/CDP/UDP => dATP/dGTP/dCTP/dUTP (M00053)
Pyrimidine deoxyribonucleotide biosynthesis, UDP => dTTP (M00938)
